Alanine, aspartate and glutamate metabolism - Lactobacillus helveticus CNRZ32
KEGG pathway lhv00250
Organism: Lactobacillus helveticus CNRZ32 (Prokaryotes > Bacteria > Bacilli > Lactobacillus)
The steps and any description are KEGG's general ones. This genome's genes are matched to them by orthology.
Class: Metabolism > Amino acid metabolism

## Reactions
- Succinate semialdehyde => Succinate. Succinate semialdehyde + NAD+ + H2O <=> Succinate + NADH + H+ (R00713, EC 1.2.1.16). Catalysed by succinate-semialdehyde dehydrogenase / glutarate-semialdehyde dehydrogenase: lhe_0479.
- Succinate semialdehyde => Succinate. Succinate semialdehyde + NADP+ + H2O <=> Succinate + NADPH + H+ (R00714, EC 1.2.1.16, 1.2.1.79). Catalysed by succinate-semialdehyde dehydrogenase / glutarate-semialdehyde dehydrogenase: lhe_0479.
- L-Glutamate => L-Glutamine. ATP + L-Glutamate + Ammonia <=> ADP + Orthophosphate + L-Glutamine (R00253, EC 6.3.1.2). Catalysed by glutamine synthetase: lhe_1448.
- L-Glutamine => Ammonia + L-Glutamate. L-Glutamine + H2O <=> L-Glutamate + Ammonia (R00256, EC 3.5.1.2, 6.3.5.5). Catalysed by carbamoyl-phosphate synthase large subunit: lhe_1137, lhe_1361; carbamoyl-phosphate synthase small subunit: lhe_1138, lhe_1362; phosphoribosylformylglycinamidine synthase subunit PurQ / glutaminase: lhe_1428.
- L-Glutamine => Carbamoyl phosphate. 2 ATP + L-Glutamine + HCO3- + H2O <=> 2 ADP + Orthophosphate + L-Glutamate + Carbamoyl phosphate (R00575, EC 6.3.5.5). Catalysed by carbamoyl-phosphate synthase large subunit: lhe_1137, lhe_1361; carbamoyl-phosphate synthase small subunit: lhe_1138, lhe_1362.
- 2-Oxoglutaramate => 2-Oxoglutarate. 2-Oxoglutaramate + H2O <=> 2-Oxoglutarate + Ammonia (R00269, EC 3.5.1.3). Catalysed by omega-amidase: lhe_0637.
- L-Glutamine => D-Glucosamine 6-phosphate. L-Glutamine + D-Fructose 6-phosphate <=> L-Glutamate + D-Glucosamine 6-phosphate (R00768, EC 2.6.1.16). Catalysed by glutamine---fructose-6-phosphate transaminase (isomerizing): lhe_0499.
- L-Glutamine => 5-Phosphoribosylamine. 5-Phosphoribosylamine + Diphosphate + L-Glutamate <=> L-Glutamine + 5-Phospho-alpha-D-ribose 1-diphosphate + H2O (R01072, EC 2.4.2.14). Catalysed by amidophosphoribosyltransferase: lhe_1426.
- 2-Oxosuccinamate => Oxaloacetate. 2-Oxosuccinamate + H2O <=> Oxaloacetate + Ammonia (R00348, EC 3.5.1.3). Catalysed by omega-amidase: lhe_0637.
- L-Aspartate => L-Asparagine. ATP + L-Aspartate + Ammonia <=> AMP + Diphosphate + L-Asparagine (R00483, EC 6.3.1.1). Catalysed by aspartate--ammonia ligase: asnA (lhe_0227).
- L-Asparagine => L-Aspartate. L-Asparagine + H2O <=> L-Aspartate + Ammonia (R00485, EC 3.5.1.1). Catalysed by L-asparaginase: ansA (lhe_0441).
- L-Aspartate <=> D-Aspartate (R00491, EC 5.1.1.13). Catalysed by aspartate racemase: lhe_0362.
- L-Aspartate <=> L-Asparagine. ATP + L-Aspartate + L-Glutamine + H2O <=> AMP + Diphosphate + L-Asparagine + L-Glutamate (R00578, EC 6.3.5.4). Catalysed by asparagine synthase (glutamine-hydrolysing): asnH (lhe_0171).
- L-Aspartate => N6-(1,2-Dicarboxyethyl)-AMP. GTP + IMP + L-Aspartate <=> GDP + Orthophosphate + N6-(1,2-Dicarboxyethyl)-AMP (R01135, EC 6.3.4.4). Catalysed by adenylosuccinate synthase: purA (lhe_0232).
- N6-(1,2-Dicarboxyethyl)-AMP => Fumarate. N6-(1,2-Dicarboxyethyl)-AMP <=> Fumarate + AMP (R01083, EC 4.3.2.2). Catalysed by adenylosuccinate lyase: purB (lhe_0233).
- L-Aspartate => N-Carbamoyl-L-aspartate. Carbamoyl phosphate + L-Aspartate <=> Orthophosphate + N-Carbamoyl-L-aspartate (R01397, EC 2.1.3.2). Catalysed by aspartate carbamoyltransferase catalytic subunit: lhe_1364.

## Compounds on the reference map, across all species
Ammonia; Pyruvate; L-Glutamate; 2-Oxoglutarate; Oxaloacetate; L-Alanine; Succinate; L-Aspartate; L-Glutamine; Fumarate; L-Asparagine; Citrate; Carbamoyl phosphate; Succinate semialdehyde; 4-Aminobutanoate; D-Glucosamine 6-phosphate; D-Aspartate; N-Carbamoyl-L-aspartate; 2-Oxoglutaramate; N-Acetyl-L-aspartate; 2-Oxosuccinamate; 5-Phosphoribosylamine; N-(L-Arginino)succinate; N6-(1,2-Dicarboxyethyl)-AMP; (S)-1-Pyrroline-5-carboxylate; N-Acetylaspartylglutamate; beta-Citryl-L-glutamate; N-Acetylaspartylglutamylglutamate

## Related pathways
- Glycolysis / Gluconeogenesis; Arginine biosynthesis; Purine metabolism; Pyrimidine metabolism; Glycine, serine and threonine metabolism; Monobactam biosynthesis; Lysine biosynthesis; Arginine and proline metabolism; Cyanoamino acid metabolism; D-Amino acid metabolism; Glutathione metabolism; Amino sugar and nucleotide sugar metabolism; Pyruvate metabolism; Glyoxylate and dicarboxylate metabolism; Butanoate metabolism; Nicotinate and nicotinamide metabolism; Pantothenate and CoA biosynthesis; Porphyrin metabolism
